PHAs Metabolism in Halomonas chromatireducens AGD 8 3
Subsystem of EMBL GEMs Halomonas chromatireducens AGD 8 3, a genome-scale metabolic model of Halomonas chromatireducens AGD 8 3. It holds 14 reactions and 1 gene.
The model file names no subsystems; reactions are grouped by the subsystem or pathway that their identifiers have in BiGG, VMH, KEGG or MetaCyc, so a group may be only a fragment of its pathway.

reaction | equation | compartment | EC | gene rule | PMID
DPHAPC100 | CoA + C10:0-Medium-chain length Polyhydroxyalkanoate. → (R)-Hydroxydecanoyl-CoA + Medium-chain length Polyhydroxyalkanoate growing. | cytosol | - | - | -
PHAPC100 | (R)-Hydroxydecanoyl-CoA + Medium-chain length Polyhydroxyalkanoate growing. → CoA + C10:0-Medium-chain length Polyhydroxyalkanoate. | cytosol | - | WP_066445524.1 | -
PHAPC120 | (R)-3-Hydroxydodecanoyl-CoA + Medium-chain length Polyhydroxyalkanoate growing. → CoA + C12:0-Medium-chain length Polyhydroxyalkanoate. | cytosol | - | WP_066445524.1 | -
DPHAPC120 | CoA + C12:0-Medium-chain length Polyhydroxyalkanoate. → (R)-3-Hydroxydodecanoyl-CoA + Medium-chain length Polyhydroxyalkanoate growing. | cytosol | - | - | -
PHAPC121 | (R)-Hydroxydodecanoyl-5-en-CoA + Medium-chain length Polyhydroxyalkanoate growing. → CoA + C12:1-Medium-chain length Polyhydroxyalkanoate. | cytosol | - | WP_066445524.1 | -
DPHAPC121 | CoA + C12:1-Medium-chain length Polyhydroxyalkanoate. → (R)-Hydroxydodecanoyl-5-en-CoA + Medium-chain length Polyhydroxyalkanoate growing. | cytosol | - | - | -
PHAPC140 | (R)-3-hydroxytetradecanoyl-coa + Medium-chain length Polyhydroxyalkanoate growing. → CoA + C14:0-Medium-chain length Polyhydroxyalkanoate. | cytosol | - | WP_066445524.1 | -
DPHAPC140 | CoA + C14:0-Medium-chain length Polyhydroxyalkanoate. → (R)-3-hydroxytetradecanoyl-coa + Medium-chain length Polyhydroxyalkanoate growing. | cytosol | - | - | -
PHAPC141 | (R)-3-hydroxy-cis-myristol-7-eoyl-CoA + Medium-chain length Polyhydroxyalkanoate growing. → CoA + C14:1-Medium-chain length Polyhydroxyalkanoate. | cytosol | - | WP_066445524.1 | -
DPHAPC141 | CoA + C14:1-Medium-chain length Polyhydroxyalkanoate. → (R)-3-hydroxy-cis-myristol-7-eoyl-CoA + Medium-chain length Polyhydroxyalkanoate growing. | cytosol | - | - | -
PHAPC60 | (R)-Hydroxyhexanoyl-CoA + Medium-chain length Polyhydroxyalkanoate growing. → CoA + C6:0-Medium-chain length Polyhydroxyalkanoate | cytosol | - | WP_066445524.1 | -
DPHAPC60 | CoA + C6:0-Medium-chain length Polyhydroxyalkanoate → (R)-Hydroxyhexanoyl-CoA + Medium-chain length Polyhydroxyalkanoate growing. | cytosol | - | - | -
PHAPC80 | (R)-Hydroxyoctanoyl-CoA + Medium-chain length Polyhydroxyalkanoate growing. → CoA + C8:0-Medium-chain length Polyhydroxyalkanoate. | cytosol | - | WP_066445524.1 | -
DPHAPC80 | CoA + C8:0-Medium-chain length Polyhydroxyalkanoate. → (R)-Hydroxyoctanoyl-CoA + Medium-chain length Polyhydroxyalkanoate growing. | cytosol | - | - | -